Organism: Asparagus officinalis
Source: MapMan bin assignment (PLAZA 5.0)

Genes assigned to this bin (5):
evm.TU.AsparagusV1_01.3339.V1.1, evm.TU.AsparagusV1_02.1250.V1.1, evm.TU.AsparagusV1_03.178.V1.1, evm.TU.AsparagusV1_07.238.V1.1, evm.TU.AsparagusV1_03.180.V1.1

MapMan bin: RNA biosynthesis > transcriptional regulation > transcription factor (EIL)
Identifier: 15.5.11
Parent bin: RNA biosynthesis > transcriptional regulation
